Organism: Acidimicrobium ferrooxidans DSM 10331. Proteins placed by automatic annotation (unreviewed entries).

Sub-pathway: 2-oxobutanoate from pyruvate
Step 1 of 3: (R)-citramalate synthase (EC 2.3.3.21). Genes: Afer_1538 (C7M0F3)
  pyruvate + acetyl-CoA + H2O = (3R)-citramalate + CoA + H(+) [RHEA:19045]

Sub-pathway: L-isoleucine from 2-oxobutanoate
Step 1 of 4: acetolactate synthase (EC 2.2.1.6). Genes: Afer_1546 (C7M0G0), Afer_1547 (C7M0G1)
  2 pyruvate + H(+) = (2S)-2-acetolactate + CO2 [RHEA:25249]
Step 2 of 4: ketol-acid reductoisomerase (NADP(+)) (EC 1.1.1.86); ketol-acid reductoisomerase [NAD(P)(+)] (EC 1.1.1.383). Genes: ilvC (Afer_1545, C7M0F9)
  (2R)-2,3-dihydroxy-3-methylbutanoate + NADP(+) = (2S)-2-acetolactate + NADPH + H(+) [RHEA:22068]
  (2R,3R)-2,3-dihydroxy-3-methylpentanoate + NADP(+) = (S)-2-ethyl-2-hydroxy-3-oxobutanoate + NADPH + H(+) [RHEA:13493]
Step 3 of 4: dihydroxy-acid dehydratase (EC 4.2.1.9). Genes: ilvD (Afer_1548, C7M0G2)
  (2R)-2,3-dihydroxy-3-methylbutanoate = 3-methyl-2-oxobutanoate + H2O [RHEA:24809]
  (2R,3R)-2,3-dihydroxy-3-methylpentanoate = (S)-3-methyl-2-oxopentanoate + H2O [RHEA:27694]
Step 4 of 4: branched-chain-amino-acid transaminase (EC 2.6.1.42). Genes: ilvE (Afer_1537, C7M0F2)
  L-isoleucine + 2-oxoglutarate = (S)-3-methyl-2-oxopentanoate + L-glutamate [RHEA:24801]
  L-valine + 2-oxoglutarate = 3-methyl-2-oxobutanoate + L-glutamate [RHEA:24813]
  L-leucine + 2-oxoglutarate = 4-methyl-2-oxopentanoate + L-glutamate [RHEA:18321]

Pathway: L-isoleucine biosynthesis (amino-acid biosynthesis) in Acidimicrobium ferrooxidans DSM 10331.
